One subsystem of EMBL GEMs Curvibacter delicatus NBRC 14919, a genome-scale metabolic model of Curvibacter delicatus NBRC 14919: 7 reactions and 7 genes.
The model file names no subsystems; reactions are grouped by the subsystem or pathway that their identifiers have in BiGG, VMH, KEGG or MetaCyc, so a group may be only a fragment of its pathway.

1. 4 hydroxyphenylacetate 3 monooxygenase FADH2, EC 1.14.14.9
   FADH2 + O2 + 4-Hydroxyphenylacetate -> FAD + H2O + 3-4-Dihydroxyphenylacetate  (cytosol)

2. 3 4 dihydroxyphenylacetate 2 3 dioxygenase, EC 1.13.11.15
   O2 + 3-4-Dihydroxyphenylacetate -> H+ + 2-Hydroxy-5-carboxymethylmuconate-Semialdehyde  (cytosol)
   Genes: WP_066709096.1

3. 4 carboxy 2 hydroxymuconate 6 semialdehyde dehydrogenase, EC 1.2.1.60
   H2O + NAD+ + 2-Hydroxy-5-carboxymethylmuconate-Semialdehyde -> 2 H+ + NADH + 5-Carboxymethyl-2-hydroxymuconate  (cytosol)
   Genes: WP_066709094.1

4. 5 carboxymethyl 2 hydroxymuconate delta isomerase, EC 5.3.3.10
   5-Carboxymethyl-2-hydroxymuconate -> 5-Carboxy-2-oxohept-3-enedioate  (cytosol)
   Genes: WP_066709099.1

5. 5 carboxy 2 oxohept 3 enedioate decarboxylation
   H+ + 5-Carboxy-2-oxohept-3-enedioate -> CO2 + 2-Hydroxyhepta-2-4-dienedioate  (cytosol)
   Genes: WP_066710461.1 or WP_084382910.1

6. 2hh24dd hydratase
   H2O + 2-Hydroxyhepta-2-4-dienedioate -> 4-Hydroxy-2-ketopimelate  (cytosol)
   Genes: WP_066709100.1

7. 4h2kpi Lyase, EC 4.1.2.52
   4-Hydroxy-2-ketopimelate -> Pyruvate + Succinic semialdehyde  (cytosol)
   Genes: WP_066709102.1

Genes: WP_066709100.1, WP_066709102.1, WP_066709094.1, WP_066709099.1, WP_066709096.1, WP_066710461.1, WP_084382910.1

Subsystem: 4 hydroxyphenylacetate catabolism